Vibrio cholerae infection - Suncus etruscus (white-toothed pygmy shrew)
KEGG pathway setr05110
Organism: Suncus etruscus (white-toothed pygmy shrew) (Eukaryotes > Animals > Mammals > Eulipotyphla)
The steps and any description are KEGG's general ones. This genome's genes are matched to them by orthology.
Class: Human Diseases > Infectious disease: bacterial

Cholera toxin (CTX) is one of the main virulence factors of Vibrio cholerae. Once secreted, CTX B-chain (CTXB) binds to ganglioside GM1 on the surface of the host's cells. After binding takes place, the entire CTX complex is carried from plasma membrane (PM) to endoplasmic reticulum (ER). In the ER, the A-chain (CTXA) is recognized by protein disulfide isomerase (PDI), unfolded, and delivered to the membrane where the membrane-associated ER-oxidase, Ero1, oxidizes PDI to release the CTXA into the protein-conducting channel, Sec61. CTXA is then retro-translocated to the cytosol and induces water and electrolyte secretion by increasing cAMP levels via adenylate cyclase (AC) to exert toxicity. Other than CTX, Vibrio cholerae generates several toxins that are perilous to eukaryotic cells. Zonula occludens toxin (ZOT) causes tight junction disruption through protein kinase C-dependent actin polymerization. RTX toxin (RtxA) causes actin depolymerization by covalently cross-linking actin monomers into dimers, trimers, and higher multimers. Vibrio cholerae cytolysin (VCC) is an important pore-forming toxin. The assembly of VCC anion channels in cells cause vacuolization and lysis.

## Interactions and regulation (reference wiring, genes placed by orthology)
ATP6V1A group (ATP6V1A, ATP6V1B2, ATP6V1B1, ATP6V1C1, ATP6V1C2, ATP6V1D, ATP6V1E1, ATP6V1E2, ATP6V1F, ATP6V1G2, ATP6V1G3, ATP6V1G1, ATP6V0E2, ATP6V0E1, ATP6V0A2, ATP6V0A4, ATP6V0A1, TCIRG1, ATP6V0D2, ATP6V0D1, ATP6V1H, ATP6AP1, ATP6V0C, ATP6V0B, 126026055 [ATPeV1A], 126023947 [ATPeV1E], 126024413 [ATPeV1E], 126024517 [ATPeV1E], 125998705 [ATPeV1G], 126001970 [ATPeV1G], 126004107 [ATPeV1G], 126018319 [ATPeV1G], 126016349 [ATPeV0E], 126030788 [ATPeV0E]) activates H+ by phosphorylation.
ERO1A activates PDIA4.
GNAS/126013337 [GNAS] activates ADCY3/ADCY9.
KCNQ1 activates Potassium cation by phosphorylation.
KCNQ1 activates PRKACB/PRKACA, SLC12A2 and ADCY3/ADCY9 by phosphorylation via 3',5'-Cyclic AMP.
PRKACB/PRKACA activates ADCY3/ADCY9 by phosphorylation via 3',5'-Cyclic AMP.
PRKACB/PRKACA activates CFTR by phosphorylation.
CFTR activates Cl- by phosphorylation.
SLC12A2 activates Potassium cation, Sodium cation and Cl- by phosphorylation.
SLC12A2 activates PRKACB/PRKACA and ADCY3/ADCY9 by phosphorylation via 3',5'-Cyclic AMP.
PRKCA activates PLCG1/PLCG2 by phosphorylation via Diacylglycerol.
PRKCA activates ACTG1/ACTB by phosphorylation.

## Genes
PLCG1 (126017276): 1-phosphatidylinositol 4,5-bisphosphate phosphodiesterase gamma-1 isoform X1 [K01116; EC 3.1.4.11]
ATP6V1H (126020445): V-type proton ATPase subunit H isoform X1 [K02144]
126026055: V-type proton ATPase catalytic subunit A-like [K02145; EC 7.1.2.2]
ATP6V1A (126026056): V-type proton ATPase catalytic subunit A [K02145; EC 7.1.2.2]
ATP6V0D2 (126020644): V-type proton ATPase subunit d 2 [K02146]
ATP6V0D1 (126027409): V-type proton ATPase subunit d 1 [K02146]
ATP6V1B2 (126004537): V-type proton ATPase subunit B, brain isoform [K02147]
ATP6V1B1 (126024627): V-type proton ATPase subunit B, kidney isoform [K02147]
ATP6V1C1 (126009460): V-type proton ATPase subunit C 1 [K02148]
ATP6V1C2 (126024077): V-type proton ATPase subunit C 2 isoform X1 [K02148]
ATP6V1D (126004074): V-type proton ATPase subunit D [K02149]
ATP6V1E1 (126022106): LOW QUALITY PROTEIN: V-type proton ATPase subunit E 1 [K02150]
ATP6V1E2 (126023946): LOW QUALITY PROTEIN: V-type proton ATPase subunit E 2 [K02150]
126023947: V-type H+-transporting ATPase subunit E [K02150]
126024413: V-type H+-transporting ATPase subunit E [K02150]
126024517: V-type H+-transporting ATPase subunit E [K02150]
ATP6V1F (126011994): V-type proton ATPase subunit F [K02151]
ATP6V1G2 (125996512): V-type proton ATPase subunit G 2 [K02152]
125998705: V-type H+-transporting ATPase subunit G [K02152]
126001970: V-type H+-transporting ATPase subunit G [K02152]
ATP6V1G3 (126003492): V-type proton ATPase subunit G 3 [K02152]
126004107: V-type H+-transporting ATPase subunit G [K02152]
ATP6V1G1 (126009674): V-type proton ATPase subunit G 1 [K02152]
126018319: V-type H+-transporting ATPase subunit G [K02152]
ATP6V0E2 (126003250): V-type proton ATPase subunit e 2 [K02153]
ATP6V0E1 (126012265): V-type proton ATPase subunit e 1 [K02153]
126016349: V-type H+-transporting ATPase subunit e [K02153]
126030788: V-type H+-transporting ATPase subunit e [K02153]
ATP6V0A2 (126002008): V-type proton ATPase 116 kDa subunit a 2 [K02154]
ATP6V0A4 (126010813): LOW QUALITY PROTEIN: V-type proton ATPase 116 kDa subunit a 4 [K02154]
ATP6V0A1 (126016718): V-type proton ATPase 116 kDa subunit a 1 isoform X1 [K02154]
TCIRG1 (126019106): V-type proton ATPase 116 kDa subunit a 3 [K02154]
ATP6V0C (126001298): V-type proton ATPase 16 kDa proteolipid subunit c [K02155]
PRKCA (126017297): protein kinase C alpha type [K02677; EC 2.7.11.13]
ATP6V0B (126011268): V-type proton ATPase 21 kDa proteolipid subunit c'' [K03661]
ATP6AP1 (125999078): V-type proton ATPase subunit S1 [K03662]
PRKACB (126005939): cAMP-dependent protein kinase catalytic subunit beta isoform X1 [K04345; EC 2.7.11.11]
PRKACA (126030328): cAMP-dependent protein kinase catalytic subunit alpha [K04345; EC 2.7.11.11]
GNAS (126013317): LOW QUALITY PROTEIN: guanine nucleotide-binding protein G(s) subunit alpha [K04632]
126013337: neuroendocrine secretory protein 55-like [K04632]
KCNQ1 (126019055): potassium voltage-gated channel subfamily KQT member 1 [K04926]
CFTR (126016360): cystic fibrosis transmembrane conductance regulator [K05031; EC 5.6.1.6]
ACTG1 (126013539): actin, cytoplasmic 2 [K05692]
ACTB (126030444): actin, cytoplasmic 1 [K05692]
TJP1 (126021813): tight junction protein ZO-1 [K05701]
PLCG2 (126027269): 1-phosphatidylinositol 4,5-bisphosphate phosphodiesterase gamma-2 [K05859; EC 3.1.4.11]
TJP2 (126004516): tight junction protein ZO-2 isoform X1 [K06098]
126003830: protein transport protein Sec61 subunit gamma-like [K07342]
126006888: LOW QUALITY PROTEIN: protein transport protein Sec61 subunit gamma-like [K07342]
126013597: protein transport protein Sec61 subunit gamma-like [K07342]
SEC61G (126013969): protein transport protein Sec61 subunit gamma [K07342]
126009031: ADP-ribosylation factor 1-like [K07937]
ARF1 (126015537): ADP-ribosylation factor 1 [K07937]
126019502: ADP-ribosylation factor 2 [K07937]
126025953: ADP-ribosylation factor 1-like [K07937]
126027109: ADP-ribosylation factor 1-like [K07937]
ADCY3 (126024026): adenylate cyclase type 3 [K08043; EC 4.6.1.1]
ADCY9 (126001221): adenylate cyclase type 9 [K08049; EC 4.6.1.1]
SEC61B (126003897): protein transport protein Sec61 subunit beta [K09481]
PDIA4 (126003282): protein disulfide-isomerase A4 [K09582; EC 5.3.4.1]
KDELR3 (126006312): ER lumen protein-retaining receptor 3 [K10949]
KDELR1 (126027319): ER lumen protein-retaining receptor 1 [K10949]
KDELR2 (126030486): ER lumen protein-retaining receptor 2 [K10949]
ERO1A (125999693): ERO1-like protein alpha [K10950; EC 1.8.4.-]
SLC12A2 (126027717): solute carrier family 12 member 2 [K10951]
SEC61A1 (125998247): protein transport protein Sec61 subunit alpha [K10956]
SEC61A2 (126013878): protein transport protein Sec61 subunit alpha [K10956]
